Protein lipoylation via endogenous pathway in Hyphomicrobium denitrificans 1NES1

Class: Protein modification. Proteins placed by automatic annotation (unreviewed entries).

Sub-pathway: protein N(6)-(lipoyl)lysine from octanoyl-[acyl-carrier-protein]
Step 1 of 2: lipoyl(octanoyl) transferase (EC 2.3.1.181). Genes: lipB (HYPDE_34108, N0B669)
  octanoyl-[ACP] + L-lysyl-[protein] = N(6)-octanoyl-L-lysyl-[protein] + holo-[ACP] + H(+) [RHEA:17665]
Step 2 of 2: lipoyl synthase (EC 2.8.1.8). Genes: lipA (HYPDE_36978, N0BA02)
  [[Fe-S] cluster scaffold protein carrying a second [4Fe-4S](2+) cluster] + N(6)-octanoyl-L-lysyl-[protein] + 2 oxidized [2Fe-2S]-[ferredoxin] + 2 S-adenosyl-L-methionine + 4 H(+) = [[Fe-S] cluster scaffold protein] + N(6)-[(R)-dihydrolipoyl]-L-lysyl-[protein] + 4 Fe(3+) + 2 hydrogen sulfide + 2 5'-deoxyadenosine + 2 L-methionine + 2 reduced [2Fe-2S]-[ferredoxin] [RHEA:16585]
